Organism: Manihot esculenta
Source: MapMan bin assignment (MapMan store resource 540)

Genes assigned to this bin (7):
LOC110599761 LOC110620287 LOC110621895 LOC110616931 LOC110624859 LOC110619624 LOC110618324

MapMan bin: Protein modification > phosphorylation > CMGC protein kinase superfamily > protein kinase (DYRK)
Identifier: 18.4.3.3
Parent bin: Protein modification > phosphorylation > CMGC protein kinase superfamily
